NAD(+) biosynthesis in Chryseobacterium limigenitum

Class: Cofactor biosynthesis. Proteins placed by automatic annotation (unreviewed entries).

Sub-pathway: iminoaspartate from L-aspartate (oxidase route)
Step 1 of 1: L-aspartate oxidase (EC 1.4.3.16). Genes: SAMN05216324_10289 (A0A1K2IFQ8)
  L-aspartate + O2 = iminosuccinate + H2O2 [RHEA:25876]

Sub-pathway: nicotinate D-ribonucleotide from nicotinate
Step 1 of 1: nicotinate phosphoribosyltransferase (EC 6.3.4.21). Genes: pncB (SAMN05216324_102211, A0A1K2IG20)
  5-phospho-alpha-D-ribose 1-diphosphate + nicotinate + ATP + H2O = nicotinate beta-D-ribonucleotide + ADP + phosphate + diphosphate [RHEA:36163]

Sub-pathway: deamido-NAD(+) from nicotinate D-ribonucleotide
Step 1 of 1: nicotinate-nucleotide adenylyltransferase (EC 2.7.7.18). Genes: nadD (SAMN05216324_102276, A0A1K2IFZ2)
  nicotinate beta-D-ribonucleotide + ATP + H(+) = deamido-NAD(+) + diphosphate [RHEA:22860]

Sub-pathway: NAD(+) from deamido-NAD(+) (ammonia route)
Step 1 of 1: NAD(+) synthase (EC 6.3.1.5). Genes: SAMN05216324_103292 (A0A1K2IJP4)
  deamido-NAD(+) + NH4(+) + ATP = AMP + diphosphate + NAD(+) + H(+) [RHEA:21188]

Sub-pathway: quinolinate from iminoaspartate
Step 1 of 1: quinolinate synthase (EC 2.5.1.72). Genes: nadA (SAMN05216324_12053, A0A1K2IVM6)
  iminosuccinate + dihydroxyacetone phosphate = quinolinate + phosphate + 2 H2O + H(+) [RHEA:25888]

Not placed at a step:
Other members. Genes: SAMN05216324_10288 (A0A1K2IFF1)
